Organism: Streptomyces abyssalis. Proteins placed by automatic annotation (unreviewed entries).

Member: galactokinase (EC 2.7.1.6). Genes: galK (AN215_07350, A0A1E7JMR9)
  alpha-D-galactose + ATP = alpha-D-galactose 1-phosphate + ADP + H(+) [RHEA:13553]
Member: UDP-glucose--hexose-1-phosphate uridylyltransferase (EC 2.7.7.12). Genes: AN215_07360 (A0A1E7JMU9)
  alpha-D-galactose 1-phosphate + UDP-alpha-D-glucose = alpha-D-glucose 1-phosphate + UDP-alpha-D-galactose [RHEA:13989]
Member: UDP-glucose 4-epimerase (EC 5.1.3.2). Genes: AN215_07355 (A0A1E7JMR3), AN215_05085 (A0A1E7JSK5)
  UDP-alpha-D-glucose = UDP-alpha-D-galactose [RHEA:22168]

Pathway: galactose metabolism (carbohydrate metabolism) in Streptomyces abyssalis.
